Pathway: Aminoacyl-tRNA biosynthesis - Fusobacterium necrophorum subsp. funduliforme
KEGG pathway fnf00970
Organism: Fusobacterium necrophorum subsp. funduliforme (Prokaryotes > Bacteria > Fusobacteriota > Fusobacterium)
Genes are placed on KEGG's reference pathway by orthology. The organism may not use every step.
Class: Genetic Information Processing > Translation

Reactions:
- L-Tyrosine => L-Tyrosyl-tRNA(Tyr). ATP + L-Tyrosine + tRNA(Tyr) <=> AMP + Diphosphate + L-Tyrosyl-tRNA(Tyr) (R02918, EC 6.1.1.1). Catalysed by tyrosyl-tRNA synthetase: BSQ88_06575.
- L-Alanine => L-Alanyl-tRNA. ATP + L-Alanine + tRNA(Ala) <=> AMP + Diphosphate + L-Alanyl-tRNA (R03038, EC 6.1.1.7). Catalysed by alanyl-tRNA synthetase: BSQ88_00700, BSQ88_03490.
- L-Arginine => L-Arginyl-tRNA(Arg). ATP + L-Arginine + tRNA(Arg) <=> AMP + Diphosphate + L-Arginyl-tRNA(Arg) (R03646, EC 6.1.1.19). Catalysed by arginyl-tRNA synthetase: BSQ88_02775.
- L-Asparagine => L-Asparaginyl-tRNA(Asn). ATP + L-Asparagine + tRNA(Asn) <=> AMP + Diphosphate + L-Asparaginyl-tRNA(Asn) (R03648, EC 6.1.1.22). Catalysed by asparaginyl-tRNA synthetase: BSQ88_01080.
- L-Asparaginyl-tRNA(Asn) => L-Aspartyl-tRNA(Asn). L-Asparaginyl-tRNA(Asn) + L-Glutamate + Orthophosphate + ADP <=> L-Aspartyl-tRNA(Asn) + L-Glutamine + ATP + H2O (R04212, EC 6.3.5.6). Catalysed by aspartyl-tRNA(Asn)/glutamyl-tRNA(Gln) amidotransferase subunit A: gatA (BSQ88_02040); aspartyl-tRNA(Asn)/glutamyl-tRNA(Gln) amidotransferase subunit B: gatB (BSQ88_02045); aspartyl-tRNA(Asn)/glutamyl-tRNA(Gln) amidotransferase subunit C: gatC (BSQ88_02035).
- L-Cysteine => L-Cysteinyl-tRNA(Cys). ATP + L-Cysteine + tRNA(Cys) <=> AMP + Diphosphate + L-Cysteinyl-tRNA(Cys) (R03650, EC 6.1.1.16). Catalysed by cysteinyl-tRNA synthetase: BSQ88_00435; cysteinyl-tRNA synthetase, unknown class: BSQ88_03280.
- Glutaminyl-tRNA => L-Glutamyl-tRNA(Gln). Glutaminyl-tRNA + L-Glutamate + Orthophosphate + ADP <=> L-Glutamyl-tRNA(Gln) + L-Glutamine + ATP + H2O (R03905, EC 6.3.5.7). Catalysed by aspartyl-tRNA(Asn)/glutamyl-tRNA(Gln) amidotransferase subunit A: gatA; aspartyl-tRNA(Asn)/glutamyl-tRNA(Gln) amidotransferase subunit B: gatB; aspartyl-tRNA(Asn)/glutamyl-tRNA(Gln) amidotransferase subunit C: gatC.
- Glycine => Glycyl-tRNA(Gly). ATP + Glycine + tRNA(Gly) <=> AMP + Diphosphate + Glycyl-tRNA(Gly) (R03654, EC 6.1.1.14). Catalysed by glycyl-tRNA synthetase alpha chain: glyQ (BSQ88_06690); glycyl-tRNA synthetase beta chain: BSQ88_06685.
- L-Histidine => L-Histidyl-tRNA(His). ATP + L-Histidine + tRNA(His) <=> AMP + Diphosphate + L-Histidyl-tRNA(His) (R03655, EC 6.1.1.21). Catalysed by histidyl-tRNA synthetase: BSQ88_06230.
- L-Isoleucine => L-Isoleucyl-tRNA(Ile). ATP + L-Isoleucine + tRNA(Ile) <=> AMP + Diphosphate + L-Isoleucyl-tRNA(Ile) (R03656, EC 6.1.1.5). Catalysed by isoleucyl-tRNA synthetase: BSQ88_06700.
- L-Leucine => L-Leucyl-tRNA. ATP + L-Leucine + tRNA(Leu) <=> AMP + Diphosphate + L-Leucyl-tRNA (R03657, EC 6.1.1.4). Catalysed by leucyl-tRNA synthetase: BSQ88_00335.
- L-Lysine => L-Lysyl-tRNA. ATP + L-Lysine + tRNA(Lys) <=> AMP + Diphosphate + L-Lysyl-tRNA (R03658, EC 6.1.1.6). Catalysed by lysyl-tRNA synthetase, class II: lysS (BSQ88_03030).
- L-Methionine => L-Methionyl-tRNA. ATP + L-Methionine + tRNA(Met) <=> AMP + Diphosphate + L-Methionyl-tRNA (R03659, EC 6.1.1.10). Catalysed by methionyl-tRNA synthetase: metG (BSQ88_02875).
- L-Methionyl-tRNA + 10-Formyltetrahydrofolate <=> Tetrahydrofolate + N-Formylmethionyl-tRNA (R03940, EC 2.1.2.9). Catalysed by methionyl-tRNA formyltransferase: BSQ88_08345.
- L-Phenylalanine => L-Phenylalanyl-tRNA(Phe). ATP + L-Phenylalanine + tRNA(Phe) <=> AMP + Diphosphate + L-Phenylalanyl-tRNA(Phe) (R03660, EC 6.1.1.20). Catalysed by phenylalanyl-tRNA synthetase alpha chain: BSQ88_00040; phenylalanyl-tRNA synthetase beta chain: BSQ88_00045.
- L-Proline => L-Prolyl-tRNA(Pro). ATP + L-Proline + tRNA(Pro) <=> AMP + Diphosphate + L-Prolyl-tRNA(Pro) (R03661, EC 6.1.1.15). Catalysed by prolyl-tRNA synthetase: BSQ88_09165.
- L-Serine => L-Seryl-tRNA(Ser). ATP + L-Serine + tRNA(Ser) <=> AMP + Diphosphate + L-Seryl-tRNA(Ser) (R03662, EC 6.1.1.11). Catalysed by seryl-tRNA synthetase: BSQ88_07660.
- L-Threonine => L-Threonyl-tRNA(Thr). ATP + L-Threonine + tRNA(Thr) <=> AMP + Diphosphate + L-Threonyl-tRNA(Thr) (R03663, EC 6.1.1.3). Catalysed by threonyl-tRNA synthetase: thrS (BSQ88_07430).
- L-Tryptophan => L-Tryptophanyl-tRNA(Trp). ATP + L-Tryptophan + tRNA(Trp) <=> AMP + Diphosphate + L-Tryptophanyl-tRNA(Trp) (R03664, EC 6.1.1.2). Catalysed by tryptophanyl-tRNA synthetase: trpS (BSQ88_01410).
- L-Valine => L-Valyl-tRNA(Val). ATP + L-Valine + tRNA(Val) <=> AMP + Diphosphate + L-Valyl-tRNA(Val) (R03665, EC 6.1.1.9). Catalysed by valyl-tRNA synthetase: BSQ88_07160.
- L-Aspartate => L-Aspartyl-tRNA(Asp). tRNA(Asp) + L-Aspartate + ATP <=> L-Aspartyl-tRNA(Asp) + Diphosphate + AMP (R05577, EC 6.1.1.12). Catalysed by aspartyl-tRNA synthetase: aspS (BSQ88_06225).
- L-Glutamate => L-Glutamyl-tRNA(Glu). tRNA(Glu) + L-Glutamate + ATP <=> L-Glutamyl-tRNA(Glu) + Diphosphate + AMP (R05578, EC 6.1.1.17). Catalysed by glutamyl-tRNA synthetase: BSQ88_07290.
- L-Serine => L-Seryl-tRNA(Sec). ATP + L-Serine + tRNA(Sec) <=> AMP + Diphosphate + L-Seryl-tRNA(Sec) (R08218, EC 6.1.1.11). Catalysed by seryl-tRNA synthetase: BSQ88_07660.

Other genes on the map:
- BSQ88_03530: tRNA-Ala [K14218]
- BSQ88_09410: tRNA-Ala [K14218]
- BSQ88_10215: tRNA-Ala [K14218]
- BSQ88_00215: tRNA-Arg [K14219]
- BSQ88_02770: tRNA-Arg [K14219]
- BSQ88_04185: tRNA-Arg [K14219]
- BSQ88_10045: tRNA-Arg [K14219]
- BSQ88_08375: tRNA-Asn [K14220]
- BSQ88_09540: tRNA-Asn [K14220]
- BSQ88_00245: tRNA-Asp [K14221]
- BSQ88_00460: tRNA-Asp [K14221]
- BSQ88_06780: tRNA-Asp [K14221]
- BSQ88_00470: tRNA-Cys [K14222]
- BSQ88_05420: tRNA-Gln [K14223]
- BSQ88_10240: tRNA-Gln [K14223]
- BSQ88_00225: tRNA-Glu [K14224]
- BSQ88_00490: tRNA-Glu [K14224]
- BSQ88_06790: tRNA-Glu [K14224]
- BSQ88_00145: tRNA-Gly [K14225]
- BSQ88_00205: tRNA-Gly [K14225]
- BSQ88_06800: tRNA-Gly [K14225]
- BSQ88_09405: tRNA-Gly [K14225]
- BSQ88_00150: tRNA-His [K14226]
- BSQ88_03525: tRNA-Ile [K14227]
- BSQ88_10220: tRNA-Ile [K14227]
- BSQ88_00160: tRNA-Leu [K14228]
- BSQ88_00195: tRNA-Leu [K14228]
- BSQ88_00535: tRNA-Leu [K14228]
- BSQ88_00155: tRNA-Lys [K14229]
- BSQ88_00210: tRNA-Lys [K14229]
- BSQ88_06795: tRNA-Lys [K14229]
- BSQ88_00200: tRNA-Met [K14230]
- BSQ88_00220: tRNA-Met [K14230]
- BSQ88_09415: tRNA-Met [K14230]
- BSQ88_00235: tRNA-Phe [K14231]
- BSQ88_00465: tRNA-Phe [K14231]
- BSQ88_00140: tRNA-Pro [K14232]
- BSQ88_05425: tRNA-Pro [K14232]
- BSQ88_00230: tRNA-Ser [K14233]
- BSQ88_01355: tRNA-Ser [K14233]
- BSQ88_01360: tRNA-Ser [K14233]
- BSQ88_02215: tRNA-Ser [K14233]
- BSQ88_08795: tRNA-Ser [K14233]
- BSQ88_00485: tRNA-Thr [K14234]
- BSQ88_02335: tRNA-Thr [K14234]
- BSQ88_03545: tRNA-Thr [K14234]
- BSQ88_00565: tRNA-Trp [K14235]
- BSQ88_00495: tRNA-Tyr [K14236]
- BSQ88_00240: tRNA-Val [K14237]
- BSQ88_00455: tRNA-Val [K14237]
- BSQ88_06785: tRNA-Val [K14237]
